MapMan bin: Protein biosynthesis > ribosome biogenesis > small ribosomal subunit (SSU) > SSU processome > pre-40S ribosomal subunit nuclear assembly > UtpB module > assembly factor (TOZ)
Species: Petunia axillaris
Database: MapMan bin assignment (PLAZA 5.0)
Identifier: 17.1.3.2.1.3.4
Parent bin: Protein biosynthesis > ribosome biogenesis > small ribosomal subunit (SSU) > SSU processome > pre-40S ribosomal subunit nuclear assembly > UtpB module

Genes assigned to this bin (1):
- Peaxi162Scf00516g00672
